Organism: Methylobacterium variabile. Proteins placed by automatic annotation (unreviewed entries).

Member: triose-phosphate isomerase (EC 5.3.1.1). Genes: tpiA (VQ02_08255, A0A0J6T3J9)
  D-glyceraldehyde 3-phosphate = dihydroxyacetone phosphate [RHEA:18585]
Member: phosphoenolpyruvate carboxykinase (ATP) (EC 4.1.1.49). Genes: pckA (VQ02_03590, A0A0J6T8R7)
  oxaloacetate + ATP = phosphoenolpyruvate + ADP + CO2 [RHEA:18617]

Pathway: gluconeogenesis (carbohydrate biosynthesis) in Methylobacterium variabile.
